Nucleotide Metabolism in Solibacillus silvestris DSM 12223
Subsystem of EMBL GEMs Solibacillus silvestris DSM 12223, a genome-scale metabolic model of Solibacillus silvestris DSM 12223. It holds 4 reactions and 4 genes.
The model file names no subsystems; reactions are grouped by the subsystem or pathway that their identifiers have in BiGG, VMH, KEGG or MetaCyc, so a group may be only a fragment of its pathway.

reaction | equation | compartment | EC | gene rule | PMID
Adenylate kinase (Inorganic triphosphate) | AMP + Inorganic triphosphate <=> ADP + Diphosphate | cytosol | 2.7.4.3 | WP_008406933.1 | -
CMP deaminase | CMP + H+ + H2O => Ammonium + UMP | cytosol | 3.5.4.12 | WP_008407617.1 | -
CTP synthase  NH3 | ATP + Ammonium + UTP => ADP + CTP + 2 H+ + Phosphate | cytosol | 6.3.4.2 | WP_008404498.1 | -
5-Methylcytosine aminohydrolase | H+ + H2O + 5-Methylcytosine <=> Ammonium + Thymine | cytosol | 3.5.4.1 | WP_008408609.1 | -

Genes: WP_008406933.1, WP_008407617.1, WP_008404498.1, WP_008408609.1